Organism: Arabidopsis thaliana
Source: MapMan bin assignment (PLAZA 5.0)

SsRNA polymerase (1):
RDR6

Regulatory protein (2):
chr31, CHR40

Endoribonuclease (1):
DCL4

DRB4-DRB7.1 dsRNA-binding regulator complex (2):
DRB4, AT4G00420

MapMan bin: RNA processing > mRNA silencing > transacting siRNA pathway
Identifier: 16.9.1
Parent bin: RNA processing > mRNA silencing
Child terms with annotated genes: RNA processing > mRNA silencing > transacting siRNA pathway > ssRNA polymerase (RDR6) (1); RNA processing > mRNA silencing > transacting siRNA pathway > regulatory protein (CLSY3/4) (2); RNA processing > mRNA silencing > transacting siRNA pathway > endoribonuclease (DCL4) (1); RNA processing > mRNA silencing > transacting siRNA pathway > DRB4-DRB7.1 dsRNA-binding regulator complex (2)
